# Homologous recombination - Methanosarcina mazei C16
KEGG pathway mmac03440
Organism: Methanosarcina mazei C16 (Prokaryotes > Archaea > Methanobacteriota > Methanosarcina)
Projected from a reference pathway through KEGG orthologs, so not all of it need apply to this organism.
Class: Genetic Information Processing > Replication and repair

Genes:
  MSMAC_1125: Phosphoesterase [K07462; EC 3.1.-.-]
  MSMAC_2450: Single-stranded-DNA-specific exonuclease RecJ [K07462; EC 3.1.-.-]
  MSMAC_1709: Single-stranded-DNA-specific exonuclease RecJ [K07462; EC 3.1.-.-]
  MSMAC_2463: ATP-dependent DNA helicase [K03655; EC 5.6.2.4]
  MSMAC_0015: Replication factor A (ssDNA-binding protein) [K07466]
